Organism: Marchantia polymorpha
Source: MapMan bin assignment (MapMan store resource 538)

Genes assigned to this bin (1):
- mapoly0306s0002

MapMan bin: RNA processing > RNA modification > snRNA maturation > DSP snRNA processing complex > component DSP1
Identifier: 16.2.3.1.1
Parent bin: RNA processing > RNA modification > snRNA maturation > DSP snRNA processing complex
